Protein modification > methylation > protein-S-isoprenylcysteine O-carboxy-methyltransferase
Petunia axillaris, MapMan bin assignment (PLAZA 5.0)

Identifier: 18.10.4
Parent bin: Protein modification > methylation

Genes assigned to this bin (1):
- Peaxi162Scf00681g00024
